Lanosterol biosynthesis in Tychaedon coryphoeus

Class: Terpene metabolism. Proteins placed by automatic annotation (unreviewed entries).

Sub-pathway: lanosterol from farnesyl diphosphate
Step 2 of 3: squalene monooxygenase (EC 1.14.14.17). Genes: Sqle (CERCOR_R09955, A0A851R6I8)
  squalene + reduced [NADPH--hemoprotein reductase] + O2 = (S)-2,3-epoxysqualene + oxidized [NADPH--hemoprotein reductase] + H2O + H(+) [RHEA:25282]
